Cell wall organisation > pectin > rhamnogalacturonan I
Capsicum annuum, MapMan bin assignment (PLAZA 5.0)

Identifier: 21.3.2
Parent bin: Cell wall organisation > pectin
Child terms with annotated genes: Cell wall organisation > pectin > rhamnogalacturonan I > biosynthesis (8); Cell wall organisation > pectin > rhamnogalacturonan I > modification and degradation (37)

Cell wall organisation > pectin > rhamnogalacturonan I > biosynthesis (8):
- CAN.G105.24
- CAN.G1330.29
- CAN.G149.14
- CAN.G38.19
- CAN.G587.62
- CAN.G809.15
- CAN.G964.13
- CAN.G982.36

Cell wall organisation > pectin > rhamnogalacturonan I > modification and degradation (37):
CAN.G1164.39 CAN.G631.14 CAN.G959.33 CAN.G851.35 CAN.G162.61 CAN.G517.3 CAN.G1271.2 CAN.G417.6 CAN.G358.21 CAN.G523.94 CAN.G1565.10 CAN.G362.47 CAN.G588.71 CAN.G1544.13 CAN.G517.5 CAN.G242.10 CAN.G959.32 CAN.G1241.22 CAN.G1061.23 CAN.G1271.3 CAN.G490.19 CAN.G289.49 CAN.G206.111 CAN.G409.4 CAN.G619.30
CAN.G1682.21 CAN.G825.37 CAN.G847.12 CAN.G635.3 CAN.G517.8 CAN.G12.16 CAN.G5043.1 CAN.G1271.1 CAN.G517.4 CAN.G128.102 CAN.G1389.15 CAN.G69.24
